Protein homeostasis > ubiquitin-proteasome system > ubiquitin-fold protein conjugation > ubiquitin conjugation (ubiquitylation) > ubiquitin-ligase E3 activities > RING-domain E3 ligase activities > RING-H2-class ligase activities > ubiquitin protein ligase (RIE1)
Aegilops tauschii, MapMan bin assignment (PLAZA 5.0)

Identifier: 19.2.2.1.4.3.3.7
Parent bin: Protein homeostasis > ubiquitin-proteasome system > ubiquitin-fold protein conjugation > ubiquitin conjugation (ubiquitylation) > ubiquitin-ligase E3 activities > RING-domain E3 ligase activities > RING-H2-class ligase activities

Genes assigned to this bin (7):
- AET2Gv20516100
- AET2Gv20892600
- AET3Gv20264300
- AET5Gv20456000
- AET6Gv20659300
- AET6Gv20744200
- AET6Gv20858900
